# Pyruvate metabolism - Umezawaea sp. Da 62-37
KEGG pathway ume00620
Organism: Umezawaea sp. Da 62-37 (Prokaryotes > Bacteria > Actinomycetota > Umezawaea)
Derived from the reference map by orthology, which does not show that the pathway is active here.
Class: Metabolism > Carbohydrate metabolism

Pyruvate oxidation, pyruvate => acetyl-CoA (module M00307, complete in this genome):
1) Pyruvate + Thiamin diphosphate => 2-(alpha-Hydroxyethyl)thiamine diphosphate. Pyruvate + Thiamin diphosphate <=> 2-(alpha-Hydroxyethyl)thiamine diphosphate + CO2 (R00014, EC 1.2.4.1). Catalysed by pyruvate dehydrogenase E1 component: RM788_33120, aceE (RM788_35475).
2) 2-(alpha-Hydroxyethyl)thiamine diphosphate + Enzyme N6-(lipoyl)lysine <=> [Dihydrolipoyllysine-residue acetyltransferase] S-acetyldihydrolipoyllysine + Thiamin diphosphate (R03270, EC 1.2.4.1). Catalysed by pyruvate dehydrogenase E1 component: RM788_33120, aceE.
3) [Dihydrolipoyllysine-residue acetyltransferase] S-acetyldihydrolipoyllysine <=> Acetyl-CoA + Enzyme N6-(dihydrolipoyl)lysine. Acetyl-CoA + Enzyme N6-(dihydrolipoyl)lysine <=> CoA + [Dihydrolipoyllysine-residue acetyltransferase] S-acetyldihydrolipoyllysine (R02569, EC 2.3.1.12). Catalysed by pyruvate dehydrogenase E2 component (dihydrolipoyllysine-residue acetyltransferase): sucB (RM788_35820).
  Alternative to steps 1-3: Pyruvate => Acetyl-CoA. Pyruvate + CoA + NAD+ <=> Acetyl-CoA + CO2 + NADH + H+ (R00209, EC 1.2.1.104). Catalysed by pyruvate dehydrogenase E1 component: RM788_33120, aceE; dihydrolipoyl dehydrogenase: lpdA (RM788_18255), lpdA (RM788_35825); pyruvate dehydrogenase E2 component (dihydrolipoyllysine-residue acetyltransferase): sucB. Alternatively: 2 Reduced ferredoxin + Acetyl-CoA + CO2 + 2 H+ <=> 2 Oxidized ferredoxin + Pyruvate + CoA (R01196, EC 1.2.7.11). Catalysed by 2-oxoglutarate/2-oxoacid ferredoxin oxidoreductase subunit alpha: RM788_22670; 2-oxoglutarate/2-oxoacid ferredoxin oxidoreductase subunit beta: RM788_22675.
4) Enzyme N6-(dihydrolipoyl)lysine <=> Enzyme N6-(lipoyl)lysine. Enzyme N6-(dihydrolipoyl)lysine + NAD+ <=> Enzyme N6-(lipoyl)lysine + NADH + H+ (R07618, EC 1.8.1.4). Catalysed by dihydrolipoyl dehydrogenase: lpdA.

Further reactions:
  Acetyl phosphate <=> Acetate. ATP + Acetate <=> ADP + Acetyl phosphate (R00315, EC 2.7.2.1). Catalysed by acetate kinase: RM788_03830.
  Oxaloacetate <=> (S)-Malate. (S)-Malate + NAD+ <=> Oxaloacetate + NADH + H+ (R00342, EC 1.1.1.37). Catalysed by malate dehydrogenase: RM788_21490.
  Pyruvate <=> Phosphoenolpyruvate. ATP + Pyruvate + H2O <=> AMP + Phosphoenolpyruvate + Orthophosphate (R00199, EC 2.7.9.2). Catalysed by pyruvate, water dikinase: RM788_41510.
  Phosphoenolpyruvate => Pyruvate. ATP + Pyruvate <=> ADP + Phosphoenolpyruvate (R00200, EC 2.7.1.40). Catalysed by pyruvate kinase: pyk (RM788_15450).
  Acetyl phosphate => Acetate. Acetyl phosphate + H2O <=> Acetate + Orthophosphate (R00317, EC 3.6.1.7). Catalysed by acylphosphatase: RM788_17005.
  Acetate <=> Acetyl-CoA. ATP + Acetate + CoA <=> ADP + Acetyl-CoA + Orthophosphate (R00229, EC 6.2.1.13). Catalysed by acetate---CoA ligase (ADP-forming): RM788_08135.
  Acetyl-CoA + Formate <=> Pyruvate. Acetyl-CoA + Formate <=> CoA + Pyruvate (R00212, EC 2.3.1.54). Catalysed by formate C-acetyltransferase: pflB (RM788_42510).
  Acetate <=> Acetyl adenylate. ATP + Acetate <=> Diphosphate + Acetyl adenylate (R00316, EC 6.2.1.1). Catalysed by acetyl-CoA synthetase: acs (RM788_26690).
  Acetyl adenylate <=> Acetyl-CoA. Acetyl adenylate + CoA <=> AMP + Acetyl-CoA (R00236, EC 6.2.1.1). Catalysed by acetyl-CoA synthetase: acs.
  Acetyl-CoA => Acetoacetyl-CoA. 2 Acetyl-CoA <=> CoA + Acetoacetyl-CoA (R00238, EC 2.3.1.9). Catalysed by acetyl-CoA C-acetyltransferase: RM788_15295, RM788_17970, RM788_24440, RM788_29440, RM788_50445.
  Acetyl-CoA => (S)-Malate. (S)-Malate + CoA <=> Acetyl-CoA + H2O + Glyoxylate (R00472, EC 2.3.3.9). Catalysed by malate synthase: aceB (RM788_16920).
  (S)-Malate <=> Pyruvate. (S)-Malate + NAD+ <=> Pyruvate + CO2 + NADH + H+ (R00214, EC 1.1.1.38). Catalysed by malate dehydrogenase (oxaloacetate-decarboxylating): RM788_20380, RM788_27765.
  Pyruvate => Oxaloacetate. ATP + Pyruvate + HCO3- <=> ADP + Orthophosphate + Oxaloacetate (R00344, EC 6.4.1.1). Catalysed by pyruvate carboxylase: RM788_17115.
  Pyruvate => Acetate. Pyruvate + Ubiquinone + H2O <=> Acetate + Ubiquinol + CO2 (R03145, EC 1.2.5.1). Catalysed by pyruvate dehydrogenase (quinone): RM788_13885.
  Acetyl-CoA => Malonyl-CoA. ATP + Acetyl-CoA + HCO3- <=> ADP + Orthophosphate + Malonyl-CoA (R00742, EC 6.4.1.2). Catalysed by acetyl-CoA/propionyl-CoA/long-chain acyl-CoA carboxylase, biotin carboxylase, biotin carboxyl carrier protein: RM788_20980.
  Acetyl-CoA => alpha-Isopropylmalate. alpha-Isopropylmalate + CoA <=> Acetyl-CoA + 3-Methyl-2-oxobutanoic acid + H2O (R01213, EC 2.3.3.13). Catalysed by 2-isopropylmalate synthase: cimA (RM788_17305), leuA (RM788_26425), RM788_49550.
  Phosphoenolpyruvate => Pyruvate. Nucleoside triphosphate + Pyruvate <=> NDP + Phosphoenolpyruvate (R02320, EC 2.7.1.40). Catalysed by pyruvate kinase: pyk.
  Oxaloacetate <=> Phosphoenolpyruvate. GTP + Oxaloacetate <=> GDP + Phosphoenolpyruvate + CO2 (R00431, EC 4.1.1.32). Catalysed by phosphoenolpyruvate carboxykinase (GTP): RM788_24600, RM788_43010.
  Oxaloacetate <=> Phosphoenolpyruvate. ITP + Oxaloacetate <=> IDP + Phosphoenolpyruvate + CO2 (R00726, EC 4.1.1.32). Catalysed by phosphoenolpyruvate carboxykinase (GTP): RM788_24600, RM788_43010.
  (S)-Malate <=> Fumarate. (S)-Malate <=> Fumarate + H2O (R01082, EC 4.2.1.2). Catalysed by fumarate hydratase, class I: RM788_36650; fumarate hydratase, class II: RM788_29575.
  (S)-Lactate => Acetate. (S)-Lactate + Oxygen <=> Acetate + CO2 + H2O (R00319, EC 1.13.12.4). Catalysed by lactate 2-monooxygenase: RM788_04490, RM788_32130.
  Ethanol <=> Acetaldehyde. Ethanol + NADP+ <=> Acetaldehyde + NADPH + H+ (R00746, EC 1.1.1.2). Catalysed by alcohol/geraniol dehydrogenase (NADP+): RM788_00910; alcohol dehydrogenase (NADP+): RM788_04575.
  Acetaldehyde <=> Acetyl-CoA. Acetaldehyde + CoA + NAD+ <=> Acetyl-CoA + NADH + H+ (R00228, EC 1.2.1.10). Catalysed by acetaldehyde dehydrogenase: RM788_13230.
  Acetaldehyde <=> Acetate. Acetaldehyde + NAD+ + H2O <=> Acetate + NADH + H+ (R00710, EC 1.2.1.3). Catalysed by aldehyde dehydrogenase (NAD+): RM788_21165.
  Acetaldehyde <=> Acetate. Acetaldehyde + NADP+ + H2O <=> Acetate + NADPH + H+ (R00711, EC 1.2.1.-). Catalysed by aldehyde dehydrogenase: adh (RM788_32220).
  Ethanol <=> Acetaldehyde. Ethanol + NAD+ <=> Acetaldehyde + NADH + H+ (R00754, EC 1.1.1.1). Catalysed by alcohol dehydrogenase, propanol-preferring: RM788_31195.
  (R)-S-Lactoylglutathione => (R)-Lactate. (R)-S-Lactoylglutathione + H2O <=> Glutathione + (R)-Lactate (R01736, EC 3.1.2.6). Catalysed by hydroxyacylglutathione hydrolase: RM788_13645.

Modules complete in this genome:
  Pyruvate oxidation, pyruvate => acetyl-CoA (M00307)
